Nicotinate and nicotinamide metabolism - Poseidonibacter lekithochrous
KEGG pathway alk00760
Organism: Poseidonibacter lekithochrous (Prokaryotes > Bacteria > Campylobacterota > Poseidonibacter)
Projected from a reference pathway through KEGG orthologs, so not all of it need apply to this organism.
Class: Metabolism > Metabolism of cofactors and vitamins

[NAD biosynthesis, aspartate => quinolinate => NAD (module M00115, complete in this genome)]
(1) L-Aspartate => Iminoaspartate. L-Aspartate + Oxygen <=> Iminoaspartate + Hydrogen peroxide (R00481, EC 1.4.3.16). Catalysed by L-aspartate oxidase: nadB (ALEK_2323).
(2) Iminoaspartate => Quinolinate. Quinolinate + 2 H2O + Orthophosphate <=> Iminoaspartate + Glycerone phosphate (R04292, EC 2.5.1.72). Catalysed by quinolinate synthase: nadA (ALEK_0426).
(3) Quinolinate => Nicotinate D-ribonucleotide. Nicotinate D-ribonucleotide + Diphosphate + CO2 <=> Quinolinate + 5-Phospho-alpha-D-ribose 1-diphosphate (R03348, EC 2.4.2.19). Catalysed by nicotinate-nucleotide pyrophosphorylase (carboxylating): nadC (ALEK_0427).
(4) Nicotinate D-ribonucleotide <=> Deamino-NAD+. ATP + Nicotinate D-ribonucleotide <=> Diphosphate + Deamino-NAD+ (R03005, EC 2.7.7.18). Catalysed by nicotinate-nucleotide adenylyltransferase: nadD (ALEK_0321).
(5) Deamino-NAD+ => NAD+. ATP + Deamino-NAD+ + Ammonia <=> AMP + Diphosphate + NAD+ (R00189, EC 6.3.1.5). Catalysed by NAD+ synthase: nadE (ALEK_1998).

[Further reactions]
- Maleic acid <=> Fumarate (R01087, EC 5.2.1.1). Catalysed by maleate isomerase: ALEK_0345.
- Nicotinate D-ribonucleotide => Nicotinate D-ribonucleoside. Nicotinate D-ribonucleotide + H2O <=> Nicotinate D-ribonucleoside + Orthophosphate (R03346, EC 3.1.3.5). Catalysed by 5'/3'-nucleotidase: umpG (ALEK_3360).
- Deamino-NAD+ => Nicotinate D-ribonucleotide. Deamino-NAD+ + H2O <=> AMP + Nicotinate D-ribonucleotide (R03004, EC 3.6.1.22). Catalysed by NAD+ diphosphatase: ALEK_0674.
- NAD+ => Nicotinamide D-ribonucleotide. NAD+ + H2O <=> AMP + Nicotinamide D-ribonucleotide (R00103, EC 3.6.1.22). Catalysed by NAD+ diphosphatase: ALEK_0674.
- Nicotinamide D-ribonucleotide <=> NAD+. ATP + Nicotinamide D-ribonucleotide <=> Diphosphate + NAD+ (R00137, EC 2.7.7.18). Catalysed by nicotinate-nucleotide adenylyltransferase: nadD.
- NAD+ => NADP+. ATP + NAD+ <=> ADP + NADP+ (R00104, EC 2.7.1.23). Catalysed by NAD+ kinase: ppnK (ALEK_2894).
- Nicotinamide D-ribonucleotide => Nicotinate D-ribonucleotide. Nicotinamide D-ribonucleotide + H2O <=> Nicotinate D-ribonucleotide + Ammonia (R02322, EC 3.5.1.42). Catalysed by nicotinamide-nucleotide amidase: pncC (ALEK_0785).
- Nicotinamide D-ribonucleotide => Nicotinamide-beta-riboside. Nicotinamide D-ribonucleotide + H2O <=> Nicotinamide-beta-riboside + Orthophosphate (R02323, EC 3.1.3.5). Catalysed by 5'/3'-nucleotidase: umpG.

[Modules complete in this genome]
- NAD biosynthesis, aspartate => quinolinate => NAD (M00115)
